L-cysteine biosynthesis in Paracoccus aminovorans

Class: Amino-acid biosynthesis. Proteins placed by automatic annotation (unreviewed entries).

Sub-pathway: L-cysteine from L-serine
Step 1 of 2: serine O-acetyltransferase (EC 2.3.1.30). Genes: SAMN04488021_101189 (A0A1I2XEJ1)
  L-serine + acetyl-CoA = O-acetyl-L-serine + CoA [RHEA:24560]
